Valine, leucine and isoleucine biosynthesis - Actinosynnema mirum
KEGG pathway ami00290
Organism: Actinosynnema mirum (Prokaryotes > Bacteria > Actinomycetota > Actinosynnema)
The steps and any description are KEGG's general ones. This genome's genes are matched to them by orthology.
Class: Metabolism > Amino acid metabolism

Valine/isoleucine biosynthesis, pyruvate => valine / 2-oxobutanoate => isoleucine (module M00019, complete in this genome)
(1) Pyruvate => (S)-2-Acetolactate. (S)-2-Acetolactate + CO2 <=> 2 Pyruvate (R00226, EC 2.2.1.6). Catalysed by acetolactate synthase I/II/III large subunit: Amir_2846, Amir_4859, Amir_6021; acetolactate synthase I/III small subunit: Amir_6020.
(2) (S)-2-Acetolactate <=> 3-Hydroxy-3-methyl-2-oxobutanoic acid (R05071, EC 1.1.1.86). Catalysed by ketol-acid reductoisomerase: Amir_6019.
(3) 3-Hydroxy-3-methyl-2-oxobutanoic acid <=> (R)-2,3-Dihydroxy-3-methylbutanoate. (R)-2,3-Dihydroxy-3-methylbutanoate + NADP+ <=> 3-Hydroxy-3-methyl-2-oxobutanoic acid + NADPH + H+ (R04440, EC 1.1.1.86). Catalysed by ketol-acid reductoisomerase: Amir_6019.
  Alternative to steps 2-3: (S)-2-Acetolactate => (R)-2,3-Dihydroxy-3-methylbutanoate. (R)-2,3-Dihydroxy-3-methylbutanoate + NADP+ <=> (S)-2-Acetolactate + NADPH + H+ (R04439, EC 1.1.1.86). Catalysed by ketol-acid reductoisomerase: Amir_6019.
(4) (R)-2,3-Dihydroxy-3-methylbutanoate => 3-Methyl-2-oxobutanoic acid. (R)-2,3-Dihydroxy-3-methylbutanoate <=> 3-Methyl-2-oxobutanoic acid + H2O (R04441, EC 4.2.1.9). Catalysed by dihydroxy-acid dehydratase: Amir_6024.
(5) 3-Methyl-2-oxobutanoic acid => L-Valine. L-Valine + 2-Oxoglutarate <=> 3-Methyl-2-oxobutanoic acid + L-Glutamate (R01214, EC 2.6.1.42). Catalysed by branched-chain amino acid aminotransferase: Amir_1356, Amir_4909.
(6) New starting compound: 2-Oxobutanoate => (S)-2-Aceto-2-hydroxybutanoate. Pyruvate + 2-Oxobutanoate <=> (S)-2-Aceto-2-hydroxybutanoate + CO2 (R08648, EC 2.2.1.6). Catalysed by acetolactate synthase I/II/III large subunit: Amir_2846, Amir_4859, Amir_6021; acetolactate synthase I/III small subunit: Amir_6020.
(7) (S)-2-Aceto-2-hydroxybutanoate <=> (R)-3-Hydroxy-3-methyl-2-oxopentanoate (R05069, EC 1.1.1.86). Catalysed by ketol-acid reductoisomerase: Amir_6019.
(8) (R)-3-Hydroxy-3-methyl-2-oxopentanoate <=> (R)-2,3-Dihydroxy-3-methylpentanoate. (R)-2,3-Dihydroxy-3-methylpentanoate + NADP+ <=> (R)-3-Hydroxy-3-methyl-2-oxopentanoate + NADPH + H+ (R05068, EC 1.1.1.86). Catalysed by ketol-acid reductoisomerase: Amir_6019.
(9) (R)-2,3-Dihydroxy-3-methylpentanoate => (S)-3-Methyl-2-oxopentanoic acid. (R)-2,3-Dihydroxy-3-methylpentanoate <=> (S)-3-Methyl-2-oxopentanoic acid + H2O (R05070, EC 4.2.1.9). Catalysed by dihydroxy-acid dehydratase: Amir_6024.
(10) (S)-3-Methyl-2-oxopentanoic acid => L-Isoleucine. L-Isoleucine + 2-Oxoglutarate <=> (S)-3-Methyl-2-oxopentanoic acid + L-Glutamate (R02199, EC 2.6.1.42). Catalysed by branched-chain amino acid aminotransferase: Amir_1356, Amir_4909.

Leucine biosynthesis, 2-oxoisovalerate => 2-oxoisocaproate (module M00432, complete in this genome)
(1) 3-Methyl-2-oxobutanoic acid + Acetyl-CoA => alpha-Isopropylmalate. alpha-Isopropylmalate + CoA <=> Acetyl-CoA + 3-Methyl-2-oxobutanoic acid + H2O (R01213, EC 2.3.3.13). Catalysed by 2-isopropylmalate synthase: Amir_0213, Amir_6013.
(2) alpha-Isopropylmalate <=> (2R,3S)-3-Isopropylmalate. alpha-Isopropylmalate <=> 2-Isopropylmaleate + H2O (R03968, EC 4.2.1.33). Catalysed by 3-isopropylmalate/(R)-2-methylmalate dehydratase large subunit: Amir_6006; 3-isopropylmalate/(R)-2-methylmalate dehydratase small subunit: Amir_6005. Then: (2R,3S)-3-Isopropylmalate <=> 2-Isopropylmaleate + H2O (R04001, EC 4.2.1.33). Catalysed by 3-isopropylmalate/(R)-2-methylmalate dehydratase large subunit: Amir_6006; 3-isopropylmalate/(R)-2-methylmalate dehydratase small subunit: Amir_6005.
(3) (2R,3S)-3-Isopropylmalate => 4-Methyl-2-oxopentanoate. (2R,3S)-3-Isopropylmalate + NAD+ <=> (2S)-2-Isopropyl-3-oxosuccinate + NADH + H+ (R04426, EC 1.1.1.85). Catalysed by 3-isopropylmalate dehydrogenase: Amir_6014. Then: 4-Methyl-2-oxopentanoate + CO2 <=> (2S)-2-Isopropyl-3-oxosuccinate (R01652). Non-enzymatic.

Isoleucine biosynthesis, pyruvate => 2-oxobutanoate (module M00535, partly present)
(1) Pyruvate => (R)-2-Methylmalate. Reaction R07399. No gene is listed for this step.
(2) (R)-2-Methylmalate => 2-Methylmaleate. (R)-2-Methylmalate <=> 2-Methylmaleate + H2O (R03896, EC 4.2.1.35). Catalysed by 3-isopropylmalate/(R)-2-methylmalate dehydratase large subunit: Amir_6006; 3-isopropylmalate/(R)-2-methylmalate dehydratase small subunit: Amir_6005.
(3) 2-Methylmaleate => D-erythro-3-Methylmalate. 2-Methylmaleate + H2O <=> D-erythro-3-Methylmalate (R03898, EC 4.2.1.35). Catalysed by 3-isopropylmalate/(R)-2-methylmalate dehydratase large subunit: Amir_6006; 3-isopropylmalate/(R)-2-methylmalate dehydratase small subunit: Amir_6005.
(4) D-erythro-3-Methylmalate => 2-Oxobutanoate. 2-Oxobutanoate + CO2 + NADH + H+ <=> D-erythro-3-Methylmalate + NAD+ (R00994, EC 1.1.1.85). Catalysed by 3-isopropylmalate dehydrogenase: Amir_6014.

Further reactions
  L-Threonine => 2-Oxobutanoate. L-Threonine <=> 2-Oxobutanoate + Ammonia (R00996, EC 4.3.1.19). Catalysed by threonine dehydratase: Amir_0405, Amir_2783, Amir_4633.
  L-Leucine <=> 4-Methyl-2-oxopentanoate. L-Leucine + 2-Oxoglutarate <=> 4-Methyl-2-oxopentanoate + L-Glutamate (R01090, EC 2.6.1.42). Catalysed by branched-chain amino acid aminotransferase: Amir_1356, Amir_4909.

Compounds on the reference map, across all species
Pyruvate; Acetyl-CoA; 2-Oxobutanoate; L-Leucine; 3-Methyl-2-oxobutanoic acid; L-Valine; L-Threonine; 4-Methyl-2-oxopentanoate; L-Isoleucine; (S)-3-Methyl-2-oxopentanoic acid; 2-Methylmaleate; alpha-Isopropylmalate; (R)-2-Methylmalate; 2-Isopropylmaleate; 3-Hydroxy-3-methyl-2-oxobutanoic acid; (2S)-2-Isopropyl-3-oxosuccinate; (R)-2,3-Dihydroxy-3-methylbutanoate; (2R,3S)-3-Isopropylmalate; (S)-2-Aceto-2-hydroxybutanoate; (R)-2,3-Dihydroxy-3-methylpentanoate; (S)-2-Acetolactate; D-erythro-3-Methylmalate; (R)-3-Hydroxy-3-methyl-2-oxopentanoate

Modules complete in this genome
  Valine/isoleucine biosynthesis, pyruvate => valine / 2-oxobutanoate => isoleucine (M00019)
  Isoleucine biosynthesis, threonine => 2-oxobutanoate => isoleucine (M00570)
  Leucine biosynthesis, 2-oxoisovalerate => 2-oxoisocaproate (M00432)

Related pathways
  Glycine, serine and threonine metabolism; Valine, leucine and isoleucine degradation; Pyruvate metabolism
